Organism: Setaria italica

Inferred computationally, by protein orthology, from the curated rice pathway; names of forms and residue numbers follow that pathway's proteins.

Steps:

1. Lipoxygenase
Equation: LINA + O2 => 13-HPOD
Compartment: cytosol
Where:
  LINA = linoleic acid
  13-HPOD = 13(S)-HPODE

Name of the pathway: Divinyl ether biosynthesis II (13-LOX)
Plant Reactome R-SIT-1119566; GO: ether biosynthetic process (GO:1901503)

Part of: Secondary metabolism